Organism: Arabidopsis thaliana
Source: MapMan bin assignment (Mercator4 X4, Ensembl Plants 39)

Genes assigned to this bin (1):
- TPR8 (Tetratricopeptide repeat (TPR)-like superfamily protein)

MapMan bin: Protein translocation > endoplasmic reticulum > GET post-translational insertion system > GET4-GET5 scaffold subcomplex > SGT2 component
Identifier: 23.3.2.3.2
Parent bin: Protein translocation > endoplasmic reticulum > GET post-translational insertion system > GET4-GET5 scaffold subcomplex
